DNA damage response > mismatch repair (MMR) > MSH2-x mismatch repair heterodimer components > component MSH7
Gossypium hirsutum, MapMan bin assignment (PLAZA 5.0)

Identifier: 14.7.1.4
Parent bin: DNA damage response > mismatch repair (MMR) > MSH2-x mismatch repair heterodimer components

Genes assigned to this bin (2):
- Gohir.A06G061200
- Gohir.D06G059600
